AGORA2 Alcaligenes faecalis NBIB 017: Pyrimidine synthesis
Organism: Alcaligenes faecalis NBIB 017
9 reactions and 17 genes.

1. Carbamoyl-Phosphate Synthase (Glutamine-Hydrolysing) (CBPS), EC 6.3.5.5
   2 ATP + L-glutamine + Water + Bicarbonate → 2 ADP + Carbamoyl phosphate + L-glutamate + 2 proton + hydrogenphosphate  (cytosol)
   Genes: Alcaligenes_faecalis_NBIB_017__.RAST.CDS.1318 and Alcaligenes_faecalis_NBIB_017__.RAST.CDS.1317

2. aspartate carbamoyltransferase (ASPCT), EC 2.1.3.2
   L-aspartate + Carbamoyl phosphate → N-Carbamoyl-L-aspartate + proton + hydrogenphosphate  (cytosol)
   Genes: Alcaligenes_faecalis_NBIB_017__.RAST.CDS.372

3. Dihydroorotase (DHORTS), EC 3.5.2.3
   (S)-dihydroorotate + Water ⇌ N-Carbamoyl-L-aspartate + proton  (cytosol)
   Genes: Alcaligenes_faecalis_NBIB_017__.RAST.CDS.1852 or Alcaligenes_faecalis_NBIB_017__.RAST.CDS.1853 or Alcaligenes_faecalis_NBIB_017__.RAST.CDS.3873

4. CTP Synthase (Glutamine) (CTPS2), EC 6.3.4.2
   ATP + L-glutamine + Water + UTP → ADP + CTP + L-glutamate + 2 proton + hydrogenphosphate  (cytosol)
   Genes: Alcaligenes_faecalis_NBIB_017__.RAST.CDS.2876

5. dihydoorotic acid dehydrogenase (quinone8) (DHORD2), EC 1.3.5.2
   (S)-dihydroorotate + Ubiquinone-8 → Orotate + Ubiquinol-8  (cytosol)
   Genes: Alcaligenes_faecalis_NBIB_017__.RAST.CDS.3848

6. Orotidine-5-phosphate pyrophosphate phosphoribosyltransferase (OROTPT), EC 2.4.2.10
   Orotate + 5-Phospho-alpha-D-ribose 1-diphosphate → Orotidine 5-phosphate + Diphosphate  (cytosol)
   Genes: Alcaligenes_faecalis_NBIB_017__.RAST.CDS.3192

7. Orotidine-5-Phosphate Decarboxylase (OMPDC), EC 4.1.1.23
   proton + Orotidine 5-phosphate → Carbon dioxide + UMP  (cytosol)
   Genes: Alcaligenes_faecalis_NBIB_017__.RAST.CDS.3103

8. dihydroorotic acid (menaquinone-8) (DHORD5), EC 1.3.5.2
   (S)-dihydroorotate + Menaquinone 8 → Menaquinol 8 + Orotate  (cytosol)
   Genes: Alcaligenes_faecalis_NBIB_017__.RAST.CDS.3848

9. yUMP synthetase (YUMPS), EC 4.2.1.70
   alpha-D-Ribose 5-phosphate + uracil ⇌ Water + Pseudouridine 5-phosphate  (cytosol)
   Genes: ((Alcaligenes_faecalis_NBIB_017__.RAST.CDS.309 or Alcaligenes_faecalis_NBIB_017__.RAST.CDS.265) and Alcaligenes_faecalis_NBIB_017__.RAST.CDS.1526) or (Alcaligenes_faecalis_NBIB_017__.RAST.CDS.2830 and Alcaligenes_faecalis_NBIB_017__.RAST.CDS.1521 and Alcaligenes_faecalis_NBIB_017__.RAST.CDS.3473 and unknown gene and Alcaligenes_faecalis_NBIB_017__.RAST.CDS.1510 and unknown gene)

Genes: Alcaligenes_faecalis_NBIB_017__.RAST.CDS.372, Alcaligenes_faecalis_NBIB_017__.RAST.CDS.1318, Alcaligenes_faecalis_NBIB_017__.RAST.CDS.1317, Alcaligenes_faecalis_NBIB_017__.RAST.CDS.2876, Alcaligenes_faecalis_NBIB_017__.RAST.CDS.3848, Alcaligenes_faecalis_NBIB_017__.RAST.CDS.1852, Alcaligenes_faecalis_NBIB_017__.RAST.CDS.1853, Alcaligenes_faecalis_NBIB_017__.RAST.CDS.3873, Alcaligenes_faecalis_NBIB_017__.RAST.CDS.3103, Alcaligenes_faecalis_NBIB_017__.RAST.CDS.3192, Alcaligenes_faecalis_NBIB_017__.RAST.CDS.309, Alcaligenes_faecalis_NBIB_017__.RAST.CDS.265, Alcaligenes_faecalis_NBIB_017__.RAST.CDS.1526, Alcaligenes_faecalis_NBIB_017__.RAST.CDS.2830, Alcaligenes_faecalis_NBIB_017__.RAST.CDS.1521, Alcaligenes_faecalis_NBIB_017__.RAST.CDS.3473, Alcaligenes_faecalis_NBIB_017__.RAST.CDS.1510